Organism: Pantherophis guttatus. Proteins placed by automatic annotation (unreviewed entries).

Sub-pathway: D-fructose 6-phosphate from N-acetylneuraminate
Step 4 of 5: N-acetylglucosamine-6-phosphate deacetylase (EC 3.5.1.25). Genes: AMDHD2 (A0A6P9CNU0)
  N-acetyl-D-glucosamine 6-phosphate + H2O = D-glucosamine 6-phosphate + acetate [RHEA:22936]

Not placed at a step:
Member: N-acylglucosamine 2-epimerase (EC 5.1.3.8). Genes: RENBP (A0A6P9D3P6)
  an N-acyl-D-glucosamine = an N-acyl-D-mannosamine [RHEA:19033]
Other members. Genes: AMDHD2 (A0A6P9CSX6)

Pathway: N-acetylneuraminate degradation (amino-sugar metabolism) in Pantherophis guttatus.
